Glutathione metabolism - Treponema peruense
KEGG pathway tper00480
Organism: Treponema peruense (Prokaryotes > Bacteria > Spirochaetota > Treponema)
The steps and any description are KEGG's general ones. This genome's genes are matched to them by orthology.
Class: Metabolism > Metabolism of other amino acids

## Reactions
- 5-Oxoproline => L-Glutamate. ATP + 5-Oxoproline + 2 H2O <=> ADP + Orthophosphate + L-Glutamate (R00251, EC 3.5.2.9). Catalysed by 5-oxoprolinase (ATP-hydrolysing) subunit A: IWA51_01385.
- NADP+ => NADPH. Isocitrate + NADP+ <=> 2-Oxoglutarate + CO2 + NADPH + H+ (R00267, EC 1.1.1.42). Catalysed by isocitrate dehydrogenase: IWA51_03345.
- L-Ornithine => Putrescine. L-Ornithine <=> Putrescine + CO2 (R00670, EC 4.1.1.17). Catalysed by ornithine decarboxylase: IWA51_11240.

## Compounds on the reference map, across all species
NADPH; NADP+; Acetyl-CoA; L-Glutamate; Glycine; Glutathione; Ascorbate; L-Ornithine; L-Cysteine; Glutathione disulfide; Putrescine; L-Amino acid; Spermidine; gamma-L-Glutamyl-L-cysteine; Spermine; RX; Cys-Gly; Cadaverine; 5-Oxoproline; Trypanothione; R-S-Glutathione; Trypanothione disulfide; Bis-gamma-glutamylcystine; (5-L-Glutamyl)-L-amino acid; Dehydroascorbate; S-Substituted L-cysteine; S-Substituted N-acetyl-L-cysteine; R-S-Cysteinylglycine; Glutathionylspermidine; Glutathionylspermine; Bis(glutathionyl)spermine; Bis(glutathionyl)spermine disulfide; Aminopropylcadaverine; Glutathionylaminopropylcadaverine; Homotrypanothione; Homotrypanothione disulfide; Tryparedoxin; Tryparedoxin disulfide

## Related pathways
- Arginine biosynthesis; Alanine, aspartate and glutamate metabolism; Cysteine and methionine metabolism; Taurine and hypotaurine metabolism; Cyanoamino acid metabolism
